Organism: Beta vulgaris subsp. vulgaris
Source: MapMan bin assignment (MapMan store resource 534)

Genes assigned to this bin (4):
bv1_003210_psht bv5_098860_eofs bv5_122220_arxs bv9_218160_yadt

MapMan bin: Enzyme classification > EC_6 ligases > EC_6.2 ligase forming carbon-sulfur bond
Identifier: 50.6.2
Parent bin: Enzyme classification > EC_6 ligases
